One subsystem of EMBL GEMs Roseobacter denitrificans OCh 114, a genome-scale metabolic model of Roseobacter denitrificans OCh 114: 14 reactions and 20 genes.
The model file names no subsystems; reactions are grouped by the subsystem or pathway that their identifiers have in BiGG, VMH, KEGG or MetaCyc, so a group may be only a fragment of its pathway.

1. Alanyl aminopeptidase (cys-gly), EC 3.4.13.18
   Cys-Gly + H2O => L-Cysteine + Glycine  (cytosol)
   Genes: WP_011566660.1 or WP_011567102.1 or WP_011569442.1 or WP_044033481.1

2. Cysteine synthase  Thiosulfate, EC 2.5.1.47, 2.5.1.49, 4.2.99.8
   O-Acetyl-L-serine + Reduced thioredoxin + Thiosulfate <=> Acetate + L-Cysteine + H+ + Sulfite + Oxidized thioredoxin  (cytosol)
   Genes: WP_011569079.1

3. Cysteine Desulfhydrase, EC 4.4.1.8
   L-Cysteine + H2O => Hydrogen sulfide + Ammonium + Pyruvate  (cytosol)
   Genes: WP_044033026.1

4. Cysteine synthase, EC 2.5.1.65
   O-Acetyl-L-serine + Hydrogen sulfide => Acetate + L-Cysteine + H+  (cytosol)
   Genes: WP_011568069.1 or WP_011568497.1 or WP_011569079.1 or WP_011569758.1

5. Cysteine desulfurase
   L-Cysteine => L-Alanine + Sulfur  (cytosol)
   Genes: WP_011567102.1

6. Cysteine synthase, EC 2.5.1.47, 2.5.1.65
   O-Acetyl-L-serine + Hydrogen sulfide => Acetate + L-Cysteine  (cytosol)
   Genes: WP_011569079.1

7. Sulfite reductase  NADPH2, EC 1.8.1.2
   5 H+ + 3 NADPH + Sulfite => 3 H2O + Hydrogen sulfide + 3 NADP+  (cytosol)

8. Sulfate adenyltransferase, EC 2.7.7.4
   ATP + GTP + H2O + Sulfate => Adenosine 5'-phosphosulfate + GDP + Phosphate + Diphosphate  (cytosol)
   Genes: WP_011567656.1

9. Adenylyl-sulfate kinase, EC 2.7.1.25
   Adenosine 5'-phosphosulfate + ATP => ADP + H+ + 3'-Phosphoadenylyl sulfate  (cytosol)
   Genes: WP_011569909.1

10. Phosphoadenylyl-sulfate reductase (thioredoxin), EC 1.8.4.8
   3'-Phosphoadenylyl sulfate + Reduced thioredoxin => 2 H+ + Adenosine 3',5'-bisphosphate + Sulfite + Oxidized thioredoxin  (cytosol)
   Genes: WP_011566401.1 or WP_011566786.1 or WP_011569103.1

11. 3',5'-bisphosphate nucleotidase, EC 3.1.3.7
   H2O + Adenosine 3',5'-bisphosphate => AMP + Phosphate  (cytosol)
   Genes: WP_011566718.1 or WP_011569366.1 or WP_085978954.1

12. Phosphoadenylyl-sulfate reductase (glutaredoxin), EC 1.8.4.8
   Glutaredoxin (reduced) + 3'-Phosphoadenylyl sulfate => Glutaredoxin (oxidized) + 2 H+ + Adenosine 3',5'-bisphosphate + Sulfite  (cytosol)
   Genes: WP_011568547.1

13. Serine O-acetyltransferase, EC 2.3.1.30
   Acetyl-CoA + L-Serine <=> O-Acetyl-L-serine + CoA  (cytosol)
   Genes: WP_044033151.1

14. O-acetyl-L-serine sulfhydrylase, EC 2.5.1.47
   O-Acetyl-L-serine + Thiosulfate => Acetate + S-Sulfo-L-cysteine  (cytosol)
   Genes: WP_011569079.1 or WP_050759116.1

Subsystem: Cysteine Metabolism